# Cadherin signaling - Poeciliopsis prolifica (blackstripe livebearer)
KEGG pathway pprl04519
Organism: Poeciliopsis prolifica (blackstripe livebearer) (Eukaryotes > Animals > Fishes > other Teleostei)
Genes are placed on KEGG's reference pathway by orthology. The organism may not use every step.

[Interactions and regulation (reference wiring, genes placed by orthology)]
- The complex of wasf1 + abi2b/129379298 [ABI2] + brk1 + nckap1/nckap1l + cyfip1/cyfip2 activates arpc5b group (arpc5b, arpc4l, arpc4, arpc3, arpc1a, arpc2, 129362344 [ARPC5], zgc:86896, 129376873 [ARPC1A_B], 129374595 [ACTR3], 129378694 [ACTR3], 129359640 [ACTR2], zgc:101810).
- arpc5b group activates actb2/actb1/129365913 [ACTB_G1].
- wnt16 group (wnt16, wnt4, wnt4b, wnt1, wnt3a, wnt3, wnt5a, wnt5b, wnt6b, wnt7aa, wnt7bb, wnt7ab, wnt7ba, wnt10a, wnt10b, wnt11, wnt9b, wnt9a, 129363030 [WNT8]) activates the complex of lrp6/lrp5 + fzd9b group (fzd9b, fzd10, fzd8a, fzd3a, fzd4, 129353127 [FZD5_8], 129364197 [FZD3], 129360943 [FZD1_7], 129378904 [FZD1_7], 129367632 [FZD6]).
- The complex of lrp6/lrp5 + fzd9b group activates dvl2/129359242 [DVL].
- dvl2/129359242 [DVL] inhibits the complex of gsk3ba + axin1/129376858 [AXIN1] + apc2.
- cdh2 group (cdh2, cdh4, cdh5, cdh10a, cdh11, cdh13, cdh15, cdh16, cdh17, cdh22, 129379667 [CDH2], 129370201 [CDH4], 129352082 [CDH7], 129378964 [CDH12], 129378961 [CDH18], 129378909 [CDH20], 129352603 [CDH23], 129354601 [CDH1], 129354612 [CDH1], 129356873 [CDH1], 129356875 [CDH1], si:dkey-30c15.12, 129374102 [CDH1]) dissociates from ctnnd1 group (ctnnd1, ctnnd2b, ctnnd2a, 129362532 [CTNND1]) and ctnnb1/129378544 [CTNNB1].
- ctnnd1 group activates 129376820 [VAV]/129378088 [VAV].
- ctnnd1 group inhibits rhoab group (rhoab, 129356262 [RHOA], 129371678 [RHOA], 129372357 [RHOA], 129372361 [RHOA]).
- 129376820 [VAV]/129378088 [VAV] activates cdc42 group (cdc42, cdc42l, 129370275 [CDC42], 129375835 [CDC42]) and rac2 group (rac2, rac3b, 129352237 [RAC1], 129352260 [RAC1], 129352261 [RAC1], 129363316 [RAC1]).
- rhoab group activates rock1/rock2a/129375452 [ROCK2].
- rock1/rock2a/129375452 [ROCK2] indirectly activates chuk/ikbkb/ikbkg.
- chuk/ikbkb/ikbkg activates nfkbiab/nfkbiaa by phosphorylation.
- nfkbiab/nfkbiaa dissociates from the complex of nfkb1/129354336 [NFKB1] + rela.
- ctnnb1/129378544 [CTNNB1] indirectly activates ctnnb1/129378544 [CTNNB1].
- ctnnb1/129378544 [CTNNB1] dissociates from ctnna1/ctnna2.
- ctnnb1/129378544 [CTNNB1] activates the complex of lef1 group (lef1, tcf7, tcf7l2, tcf7l1b, 129379828 [TCF7L1]) + ep300b group (ep300b, crebbpb, crebbpa, ep300a).
- ctnna1/ctnna2 inhibits chuk/ikbkb/ikbkg.
- gsk3ba inhibits ctnnb1/129378544 [CTNNB1] by phosphorylation.
- The complex of 129368570 [PCDHA] + 129362699 [PCDHB] + pcdh1g22 inhibits ptk2bb/129355414 [PTK2B] and ptk2aa/129367622 [PTK2].
- ptk2bb/129355414 [PTK2B] inhibits rac2 group.
- ptk2bb/129355414 [PTK2B] inhibits gsk3ba by phosphorylation.
- rac2 group activates wasf1.
- pcdh1g22 indirectly activates axin1/129376858 [AXIN1].
- axin1/129376858 [AXIN1] activates the complex of gsk3ba + apc2 + csnk1a1.
- pcdh1g22 inhibits ctnnb1/129378544 [CTNNB1].
- ppp1r1b/129368104 [PPP1R1B] inhibits ppp1cc group (ppp1cc, ppp1caa, 129365452 [PPP1C], 129377703 [PPP1C], 129378346 [PPP1C]).
- cdh2 group binds ctnnb1/129378544 [CTNNB1], jupa and ctnnd1 group.
- cdh2 group activates egfra/erbb2/129354379 [EGFR], fgfr1a/fgfr1b, met, flt4/kdr, igf1ra/129364100 [IGF1R] and pdgfra/pdgfrb/129370750 [PDGFRB].
- ctnnd1 group activates arhgap35a/arhgap35b.
- arhgap35a/arhgap35b inhibits rhoab group.
- jupa binds ctnna1/ctnna2.
- ctnna1/ctnna2 binds wtip/ajuba/129367651 [AJUBA], actb2/actb1/129365913 [ACTB_G1] and afdna group (afdna, lima1a, tjp1b, tjp1a, actn1, 129365299 [AF6], 129358394 [LIMA1], 129360050 [VCL], 129368132 [VCL], 129358778 [ACTN1_4]).
- ctnna1/ctnna2 activates the complex of wwc1 + nf2a/nf2b.
- wtip/ajuba/129367651 [AJUBA] indirectly activates the complex of tead1b group (tead1b, tead3a, tead3b, tead1a, 129358823 [TEAD]) + yap1/129368464 [YAP1].
- wtip/ajuba/129367651 [AJUBA] inhibits the complex of lats2/lats1 + mob1a/129374107 [MOB1].
- The complex of lats2/lats1 + mob1a/129374107 [MOB1] inhibits the complex of tead1b group + yap1/129368464 [YAP1] by phosphorylation.
- afdna group binds actb2/actb1/129365913 [ACTB_G1].
- ctnnb1/129378544 [CTNNB1] binds ctnna1/ctnna2.
- wwc1 activates the complex of lats2/lats1 + mob1a/129374107 [MOB1].
- nf2a/nf2b activates the complex of sav1 + stk3.
- The complex of sav1 + stk3 activates lats2/lats1 by phosphorylation.
- pcdh20l group (pcdh20l, pcdh11, pcdh1a, pcdh20, pcdh7b, 129362832 [PCDHD1], 129369460 [PCDHD1]) inhibits ppp1cc group and ctnnb1/129378544 [CTNNB1].
- pcdh18b group (pcdh18b, pcdh8.1, pcdh8.2, pcdh12, pcdh10a, pcdh18a, pcdh17, 129354129 [PCDH12_17_18], 129360306 [PCDH12_17_18], 129360428 [PCDH12_17_18], 129361316 [PCDH12_17_18], 129362279 [PCDH12_17_18], si:ch73-233f7.1, 129368564 [PCDH12_17_18]) indirectly activates the complex of gsk3ba + apc2 + csnk1a1.
- pcdh18b group activates taok3a group (taok3a, taok3b, taok1a, taok1b, taok2b, 129373824 [TAO]).
- pcdh18b group binds cdh2/cdh11/129379667 [CDH2].
- mapk14b group (mapk14b, mapk12a, mapk13, mapk14a, mapk11, mapk12b, zgc:171775) activates the complex of cdh2/129379667 [CDH2] + pcdh18b group + taok3a group.
- egfra/erbb2/129354379 [EGFR] indirectly activates rras group (rras, rras2, kras, 129374517 [MRAS], 129361070 [HRAS], zgc:55558).
- rras group activates raf1a.
- raf1a activates map2k1/map2k2a by phosphorylation.
- map2k1/map2k2a activates mapk3/mapk1 by phosphorylation.
- pcdh18b group binds cdh2/129379667 [CDH2] and the complex of wasf1 + abi2b/129379298 [ABI2] + brk1 + nckap1/nckap1l + cyfip1/cyfip2.
- The complex of wasf1 + abi2b/129379298 [ABI2] + brk1 + nckap1/nckap1l + cyfip1/cyfip2 activates arpc5b group.
- actb2/actb1/129365913 [ACTB_G1] indirectly activates cdh2/129379667 [CDH2] and gabra5 group (gabra5, gabra4, gabra2a, gabra3, gabra6b, gabra1, gabrb3, gabrb2a, gabrb1, gabrd, gabrg1, gabrg2, gabrzb, gabrp, gabrb4, 129369155 [GABRR], 129362801 [GABRA], 129379089 [GABRA], 129373491 [GABRB], 129379087 [GABRB], 129375360 [GABRG], 129379088 [GABRG]).
- pcdh18b group binds gabra5 group.
- erbin inhibits shoc2.
- shoc2 activates rras group.
- pkp1a/pkp1b inhibits the complex of ywhaqb group (ywhaqb, ywhae1, ywhag1, ywhag2, 129367513 [YWHAB_Q_Z], 129370333 [YWHAB_Q_Z], 129372744 [YWHAB_Q_Z], 129375014 [YWHAB_Q_Z], 129370698 [YWHAE]) + yap1/129368464 [YAP1].
- 129353343 [PCDH15]/129360130 [PCDH15] binds 129352603 [CDH23].
- 129352603 [CDH23] binds ush1c/ush1ga/129368109 [USH1G].
- ush1c/ush1ga/129368109 [USH1G] binds myo1b group (myo1b, myo1ea, myo1hb, myo1d, myo1ca, myo1f, myo1ha, myo1g, myo7aa, 129359106 [MYO1], 129370491 [MYO7A]).
- 129352603 [CDH23] binds 129353343 [PCDH15]/129360130 [PCDH15].
- 129353343 [PCDH15]/129360130 [PCDH15] binds the complex of lhfpl3 group (lhfpl3, lhfpl4b, lhfpl5a, lhfpl4a, lhfpl5b, lhfpl2a, 129358997 [LHFPL], 129365227 [LHFPL], 129365814 [LHFPL]) + tmie + tmc6a group (tmc6a, tmc6b, tmc8, tmc5, tmc4, tmc2b, tmc1, 129353182 [TMC], 129366489 [TMC], 129379626 [TMC]) + cib2/129352137 [CIB2]/129355801 [CIB2].
- wnt16 group activates the complex of lrp6/lrp5 + fzd9b group.
- The complex of lrp6/lrp5 + fzd9b group indirectly activates ctnnb1/129378544 [CTNNB1].
- ctnnb1/129378544 [CTNNB1] activates the complex of lef1 group + ep300b group.
- The complex of dsg2l/129354654 [DSG2] + dsc2l binds the complex of pkp3b group (pkp3b, pkp1a, pkp1b, 129369638 [PKP3]) + 129361585 [DSP] + jupa.
- The complex of dsg2l/129354654 [DSG2] + dsc2l indirectly activates gja1b and scn3b group (scn3b, scn2b, scn4bb, 129353497 [SCN1B]).
- The complex of pkp3b group + 129361585 [DSP] + jupa binds krt1-c5 group (krt1-c5, krt97, krt18a.1, desma, 129352727 [KRT1], 129355455 [KRT1], si:ch211-243g18.2, 129366873 [KRT1], 129366874 [KRT1], 129366876 [KRT1], 129371844 [KRT1], 129373764 [KRT1], 129373771 [KRT1], 129373773 [KRT1], 129373774 [KRT1], 129352687 [KRT2], 129352707 [KRT2], 129355456 [KRT2], 129356146 [KRT2], 129370249 [KRT2], 129371681 [KRT2], 129371682 [KRT2], 129371724 [KRT2], 129356627 [DES], 129358474 [VIM], 129361888 [VIM]).
- jupa inhibits ctnnb1/129378544 [CTNNB1].
- dchs1b/dchs2/129358922 [DCHS1_2] binds 129358867 [FAT4]/129360800 [FAT4].
- 129358867 [FAT4]/129360800 [FAT4] binds amotl2a/129361657 [AMOTL], the complex of 129373211 [MPDZ] + pals1a/pals1b and rereb/rerea.
- celsr3/celsr2/celsr1a binds the complex of celsr3/celsr2/celsr1a + 129361485 [VANGL].
- fat3a group (fat3a, fat1a, 129360413 [FAT1_3], 129360427 [FAT1_3], 129368492 [FAT1_3]) binds rereb/rerea, abi2b group (abi2b, nckap1, nckap1l, cyfip1, cyfip2, brk1, wasf1, 129379298 [ABI2]) and evlb group (evlb, evla, enah, vaspb, 129353986 [VASP]).
- 129361485 [VANGL] activates prickle2b group (prickle2b, prickle1a, prickle3, prickle1b, 129370232 [PRICKLE]).
- wnt5a/wnt5b/wnt11 activates the complex of celsr3/celsr2/celsr1a + fzd9b group.
- The complex of celsr3/celsr2/celsr1a + fzd9b group activates the complex of dvl2/129359242 [DVL] + ankrd6b/ankrd6a.
- The complex of dvl2/129359242 [DVL] + ankrd6b/ankrd6a activates daam2/daam1a/129351219 [DAAM].
- The complex of dvl2/129359242 [DVL] + ankrd6b/ankrd6a indirectly activates rac2 group.
- daam2/daam1a/129351219 [DAAM] dissociates from rhoab group.
- rhoab group indirectly activates mapk8a group (mapk8a, mapk9, mapk10, 129377482 [JNK]).
- rac2 group indirectly activates mapk8a group.

[Genes]
- wnt3a (129361969): wingless-type MMTV integration site family, member 3 [K00312]
- wnt3 (129367981): wingless-type MMTV integration site family, member 3 [K00312]
- wnt4 (129354494): wingless-type MMTV integration site family, member 4 [K00408]
- wnt4b (129371569): wingless-type MMTV integration site family, member 4 [K00408]
- wnt5a (129370193): wingless-type MMTV integration site family, member 5 [K00444]
- wnt5b (129375567): wingless-type MMTV integration site family, member 5 [K00444]
- wnt6b (129361481): wingless-type MMTV integration site family, member 6 [K00445]
- wnt7aa (129358192): wingless-type MMTV integration site family, member 7 [K00572]
- wnt7bb (129364398): wingless-type MMTV integration site family, member 7 [K00572]
- wnt7ab (129370446): wingless-type MMTV integration site family, member 7 [K00572]
- wnt7ba (129376147): wingless-type MMTV integration site family, member 7 [K00572]
- 129363030: protein Wnt-8a-like [K00714]
- wnt9b (129352485): wingless-type MMTV integration site family, member 9 [K01064]
- wnt9a (129362252): wingless-type MMTV integration site family, member 9 [K01064]
- wnt10a (129361471): wingless-type MMTV integration site family, member 10 [K01357]
- wnt10b (129372575): wingless-type MMTV integration site family, member 10 [K01357]
- wnt11 (129368783): wingless-type MMTV integration site family, member 11 [K01384]
- wnt16 (129351876): wingless-type MMTV integration site family, member 16 [K01558]
- apc2 (129375779): adenomatosis polyposis coli protein [K02085]
- ctnnb1 (129367689): catenin beta 1 [K02105]
- 129378544: catenin beta 1 [K02105]
- axin1 (129352559): axin 1 [K02157]
- 129376858: axin 1 [K02157]
- 129364197: frizzled 3 [K02329]
- fzd3a (129369240): frizzled 3 [K02329]
- 129359242: segment polarity protein dishevelled homolog DVL-3 isoform X1 [K02353]
- dvl2 (129379426): segment polarity protein dishevelled homolog DVL-2 [K02353]
- fzd4 (129359025): frizzled-4 [K02354]
- 129353127: frizzled-8-like [K02375]
- fzd8a (129364942): frizzled-8a [K02375]
- 129367632: frizzled 6 [K02376]
- 129360943: frizzled-7-A-like [K02432]
- 129378904: frizzled-7-A-like [K02432]
- 129354336: nuclear factor NF-kappa-B p105 subunit [K02580]
- nfkb1 (129360611): nuclear factor NF-kappa-B p105 subunit isoform X1 [K02580]
- tcf7 (129373420): transcription factor 7 [K02620]
- 129361070: GTPase HRas [K02833]
- fzd9b (129359375): frizzled-9b [K02842]
- fzd10 (129373127): frizzled-10 [K02842]
- lrp6 (129351883): low density lipoprotein receptor-related protein 5/6 [K03068]
- lrp5 (129379108): low density lipoprotein receptor-related protein 5/6 [K03068]
- gsk3ba (129360974): glycogen synthase kinase-3 beta isoform X1 [K03083; EC 2.7.11.26]
- wnt1 (129372570): wingless-type MMTV integration site family, member 1 [K03209]
- 129354379: LOW QUALITY PROTEIN: melanoma receptor tyrosine-protein kinase-like [K04361; EC 2.7.10.1]
- egfra (129362259): epidermal growth factor receptor [K04361; EC 2.7.10.1]
- fgfr1a (129373089): fibroblast growth factor receptor 1-A isoform X1 [K04362; EC 2.7.10.1]
- fgfr1b (129379807): fibroblast growth factor receptor 1b isoform X1 [K04362; EC 2.7.10.1]
- pdgfra (129369979): platelet-derived growth factor receptor alpha [K04363; EC 2.7.10.1]
- raf1a (129370284): raf-1 proto-oncogene, serine/threonine kinase a isoform X1 [K04366; EC 2.7.11.1]
- map2k1 (129363942): dual specificity mitogen-activated protein kinase kinase 1 [K04368; EC 2.7.12.2]
- map2k2a (129376705): dual specificity mitogen-activated protein kinase kinase 2a [K04369; EC 2.7.12.2]
- mapk3 (129363822): mitogen-activated protein kinase 3 [K04371; EC 2.7.11.24]
- mapk1 (129365801): mitogen-activated protein kinase 1 [K04371; EC 2.7.11.24]
- 129352237: ras-related C3 botulinum toxin substrate 1-like isoform X1 [K04392]
- 129352260: ras-related C3 botulinum toxin substrate 1-like isoform X1 [K04392]
- 129352261: ras-related C3 botulinum toxin substrate 1-like [K04392]
- 129363316: ras-related C3 botulinum toxin substrate 1 [K04392]
- cdc42 (129354504): cell division control protein 42 homolog isoform X1 [K04393]
- 129370275: cell division control protein 42 homolog isoform X1 [K04393]
- cdc42l (129371417): cell division cycle 42, like [K04393]
- 129375835: cell division control protein 42 homolog [K04393]
- stk3 (129374962): serine/threonine-protein kinase 3 isoform X1 [K04412]
- taok3a (129365820): serine/threonine-protein kinase TAO3 isoform X1 [K04429; EC 2.7.11.1]
- taok3b (129366564): serine/threonine-protein kinase TAO3 [K04429; EC 2.7.11.1]
- taok1a (129369887): serine/threonine-protein kinase TAO1 [K04429; EC 2.7.11.1]
- taok1b (129373464): serine/threonine-protein kinase TAO1 [K04429; EC 2.7.11.1]
- 129373824: LOW QUALITY PROTEIN: serine/threonine-protein kinase TAO2-like [K04429; EC 2.7.11.1]
- taok2b (129377687): serine/threonine-protein kinase TAO2 isoform X1 [K04429; EC 2.7.11.1]
- mapk8a (129359549): mitogen-activated protein kinase 8 isoform X1 [K04440; EC 2.7.11.24]
- mapk9 (129362518): mitogen-activated protein kinase 9 isoform X1 [K04440; EC 2.7.11.24]
- mapk10 (129374084): mitogen-activated protein kinase 10 isoform X1 [K04440; EC 2.7.11.24]
- 129377482: mitogen-activated protein kinase 8 isoform X1 [K04440; EC 2.7.11.24]
- mapk14b (129353404): mitogen-activated protein kinase 14B isoform X1 [K04441; EC 2.7.11.24]
- mapk12a (129359121): mitogen-activated protein kinase 12 [K04441; EC 2.7.11.24]
- mapk13 (129371666): mitogen-activated protein kinase 13 [K04441; EC 2.7.11.24]
- zgc:171775 (129371778): STKc_p38 domain-containing protein [K04441; EC 2.7.11.24]
- mapk14a (129372431): mitogen-activated protein kinase 14A [K04441; EC 2.7.11.24]
- mapk11 (129376138): mitogen-activated protein kinase 11 isoform X1 [K04441; EC 2.7.11.24]
- mapk12b (129376155): mitogen-activated protein kinase 12b [K04441; EC 2.7.11.24]
- chuk (129368162): inhibitor of nuclear factor kappa-B kinase subunit alpha [K04467; EC 2.7.11.10]
- tcf7l1b (129371953): transcription factor 7-like 1 [K04490]
- 129379828: transcription factor 7-like 1 [K04490]
- tcf7l2 (129367839): transcription factor 7-like 2 [K04491]
- lef1 (129351107): lymphoid enhancer-binding factor 1 [K04492]
- ep300b (129363145): E1A/CREB-binding protein [K04498; EC 2.3.1.48]
- crebbpb (129363339): E1A/CREB-binding protein [K04498; EC 2.3.1.48]
- crebbpa (129366844): E1A/CREB-binding protein [K04498; EC 2.3.1.48]
- ep300a (129377487): E1A/CREB-binding protein [K04498; EC 2.3.1.48]
- psen1 (129377441): presenilin-1 isoform X1 [K04505; EC 3.4.23.-]
- 129361485: vang-like protein 1 [K04510]
- prickle2b (129356951): prickle [K04511]
- prickle1a (129360189): prickle [K04511]
- prickle3 (129370130): prickle [K04511]
- 129370232: prickle [K04511]
- prickle1b (129375487): prickle [K04511]
- 129351219: disheveled-associated activator of morphogenesis 1-like isoform X1 [K04512]
- daam2 (129365141): disheveled-associated activator of morphogenesis 2 isoform X1 [K04512]
- daam1a (129374805): disheveled-associated activator of morphogenesis 1 [K04512]
- 129356262: transforming protein RhoA [K04513]
- rhoab (129371655): rho-related GTP-binding protein RhoA-B [K04513]
- 129371678: rho-related GTP-binding protein RhoA-C [K04513]
- 129372357: rho-related GTP-binding protein RhoA-D isoform X1 [K04513]
- 129372361: rho-related GTP-binding protein RhoA-B-like [K04513]
- rock1 (129361866): rho-associated protein kinase 1 isoform X1 [K04514; EC 2.7.11.39]
- 129356020: LOW QUALITY PROTEIN: presenilin-2-like [K04522; EC 3.4.23.-]
- 129356396: LOW QUALITY PROTEIN: presenilin-2-like [K04522; EC 3.4.23.-]
- celsr1a (129376116): cadherin EGF LAG seven-pass G-type receptor 1 isoform X1 [K04600]
- celsr2 (129355854): cadherin EGF LAG seven-pass G-type receptor 2 isoform X1 [K04601]
- celsr3 (129371828): cadherin EGF LAG seven-pass G-type receptor 3 [K04602]
- nfkbiab (129365634): nuclear factor of kappa light polypeptide gene enhancer in B-cells inhibitor, alpha b [K04734]
- nfkbiaa (129369271): nuclear factor of kappa light polypeptide gene enhancer in B-cells inhibitor, alpha a [K04734]
- rela (129378345): transcription factor p65 isoform X1 [K04735]
- 129353497: sodium channel subunit beta-1-like [K04845]
- scn2b (129358830): voltage-gated sodium channel type II beta [K04846]
- scn3b (129359008): voltage-gated sodium channel type III beta [K04847]
- scn4bb (129368831): sodium channel, voltage-gated, type IV, beta b [K04848]
- erbb2 (129377813): LOW QUALITY PROTEIN: receptor tyrosine-protein kinase erbB-2 [K05083; EC 2.7.10.1]
- igf1ra (129361114): insulin-like growth factor 1a receptor isoform X1 [K05087; EC 2.7.10.1]
- 129364100: insulin-like growth factor 1 receptor [K05087; EC 2.7.10.1]
- pdgfrb (129362573): platelet-derived growth factor receptor beta [K05089; EC 2.7.10.1]
- 129370750: platelet-derived growth factor receptor beta-like [K05089; EC 2.7.10.1]
- flt4 (129362873): vascular endothelial growth factor receptor 3 [K05097; EC 2.7.10.1]
- kdr (129375414): vascular endothelial growth factor receptor 2 isoform X1 [K05098; EC 2.7.10.1]
- met (129353366): hepatocyte growth factor receptor isoform X1 [K05099; EC 2.7.10.1]
- ryk (129375210): tyrosine-protein kinase RYK isoform X1 [K05128; EC 2.7.10.1]
- gabra5 (129351296): gamma-aminobutyric acid receptor subunit alpha [K05175]
- gabra4 (129362800): gamma-aminobutyric acid receptor subunit alpha [K05175]
- 129362801: gamma-aminobutyric acid receptor subunit alpha [K05175]
- gabra2a (129365536): gamma-aminobutyric acid receptor subunit alpha [K05175]
- gabra3 (129368577): gamma-aminobutyric acid receptor subunit alpha [K05175]
- gabra6b (129373560): gamma-aminobutyric acid receptor subunit alpha [K05175]
- gabra1 (129373561): gamma-aminobutyric acid receptor subunit alpha [K05175]
- 129379089: gamma-aminobutyric acid receptor subunit alpha [K05175]
- gabrb3 (129351281): gamma-aminobutyric acid receptor subunit beta [K05181]
- gabrb2a (129362438): gamma-aminobutyric acid receptor subunit beta [K05181]
- gabrb1 (129365538): gamma-aminobutyric acid receptor subunit beta [K05181]
- 129373491: gamma-aminobutyric acid receptor subunit beta [K05181]
- 129379087: gamma-aminobutyric acid receptor subunit beta [K05181]
- gabrd (129371727): gamma-aminobutyric acid receptor subunit delta [K05184]
- gabrg1 (129365537): gamma-aminobutyric acid receptor subunit gamma [K05186]
- gabrg2 (129373559): gamma-aminobutyric acid receptor subunit gamma [K05186]
- 129375360: gamma-aminobutyric acid receptor subunit gamma [K05186]
- 129379088: gamma-aminobutyric acid receptor subunit gamma [K05186]
- gabrzb (129359852): gamma-aminobutyric acid receptor subunit pi [K05189]
- gabrp (129362410): gamma-aminobutyric acid receptor subunit pi [K05189]
- 129369155: gamma-aminobutyric acid receptor subunit rho-1-like [K05190]
- gabrb4 (129368579): gamma-aminobutyric acid receptor subunit theta [K05192]
- rereb (129353937): arginine-glutamic acid dipeptide repeats protein [K05628]
- rerea (129372509): arginine-glutamic acid dipeptide repeats protein [K05628]
- 129354601: LOW QUALITY PROTEIN: cadherin-1-like [K05689]
- 129354612: LOW QUALITY PROTEIN: cadherin-1-like [K05689]
- 129356873: LOW QUALITY PROTEIN: B-cadherin-like [K05689]
- 129356875: LOW QUALITY PROTEIN: B-cadherin-like [K05689]
- si:dkey-30c15.12 (129360640): B-cadherin [K05689]
- 129374102: cadherin-1-like [K05689]
- 129362532: catenin (cadherin-associated protein), delta 1 [K05690]
- ctnnd1 (129367049): catenin (cadherin-associated protein), delta 1 [K05690]
- ctnna1 (129362448): catenin alpha [K05691]
- ctnna2 (129366801): catenin alpha [K05691]
- actb2 (129363186): actin, cytoplasmic 2 isoform X1 [K05692]
- 129365913: actin, cytoplasmic 1-like [K05692]
- actb1 (129376935): actin, cytoplasmic 1 isoform X1 [K05692]
- 129358778: alpha-actinin-4-like isoform X1 [K05699]
- actn1 (129365100): alpha-actinin-1 isoform X1 [K05699]
- 129360050: LOW QUALITY PROTEIN: vinculin-like [K05700]
- 129368132: vinculin [K05700]
- tjp1b (129359229): tight junction protein 1 [K05701]
- tjp1a (129369379): tight junction protein 1 [K05701]
- 129365299: afadin [K05702]
- afdna (129375306): afadin [K05702]
- 129367622: focal adhesion kinase 1-like isoform X1 [K05725; EC 2.7.10.2]
- ptk2aa (129375129): protein tyrosine kinase 2aa isoform X1 [K05725; EC 2.7.10.2]
- 129376820: proto-oncogene vav-like isoform X1 [K05730]
- 129378088: guanine nucleotide exchange factor VAV3-like [K05730]
- arhgap35a (129359458): glucocorticoid receptor DNA-binding factor 1 [K05732]
- arhgap35b (129368427): glucocorticoid receptor DNA-binding factor 1 [K05732]
- enah (129369167): enabled [K05746]
- cyfip1 (129351521): cytoplasmic FMR1 interacting protein [K05749]
- cyfip2 (129362662): cytoplasmic FMR1 interacting protein [K05749]
- nckap1 (129353938): NCK-associated protein 1 [K05750]
- nckap1l (129358407): NCK-associated protein 1 [K05750]
- abi2b (129378783): abl interactor 2 [K05751]
- 129379298: abl interactor 2 [K05751]
- brk1 (129356892): chromosome 3 open reading frame 10 [K05752]
- wasf1 (129351180): WAS protein family, member 1 [K05753]
- 129362344: actin related protein 2/3 complex, subunit 5 [K05754]
- arpc5b (129371832): actin related protein 2/3 complex, subunit 5 [K05754]
- arpc4l (129354168): actin related protein 2/3 complex, subunit 4 [K05755]
- arpc4 (129355819): actin related protein 2/3 complex, subunit 4 [K05755]
- arpc3 (129366693): actin related protein 2/3 complex, subunit 3 [K05756]
- zgc:86896 (129354933): actin related protein 2/3 complex, subunit 1A/1B [K05757]
- 129376873: actin related protein 2/3 complex, subunit 1A/1B [K05757]
- arpc1a (129376875): actin related protein 2/3 complex, subunit 1A/1B [K05757]
- arpc2 (129355470): actin related protein 2/3 complex, subunit 2 [K05758]
- ptk2bb (129351157): protein tyrosine kinase 2 beta, b isoform X1 [K05871; EC 2.7.10.2]
- 129355414: protein-tyrosine kinase 2-beta-like [K05871; EC 2.7.10.2]
- pals1a (129374840): MAGUK p55 subfamily member 5 [K06091]
- pals1b (129375227): MAGUK p55 subfamily member 5 [K06091]
- 129373211: multiple PDZ domain protein [K06095]
- 129361657: angiomotin like [K06104]
- amotl2a (129369496): angiomotin like [K06104]
- psenen (129371409): presenilin enhancer 2 [K06170]
- ncstn (129378083): nicastrin [K06171]
- 129365452: serine\/threonine-protein phosphatase PP1-beta catalytic subunit-like [K06269; EC 3.1.3.16]
- ppp1cc (129372954): serine/threonine-protein phosphatase PP1-gamma catalytic subunit A [K06269; EC 3.1.3.16]
- ppp1caa (129373720): protein phosphatase 1, catalytic subunit, alpha isozyme a [K06269; EC 3.1.3.16]
- 129377703: serine\/threonine-protein phosphatase alpha-2 isoform-like [K06269; EC 3.1.3.16]
- 129378346: serine\/threonine-protein phosphatase PP1-beta catalytic subunit [K06269; EC 3.1.3.16]
- 129353986: vasodilator-stimulated phosphoprotein-like isoform X1 [K06274]
- vaspb (129359262): vasodilator-stimulated phosphoprotein isoform X1 [K06274]
- cdh5 (129353965): cadherin-5 [K06533]
- ywhae1 (129359113): tyrosine 3-monooxygenase/tryptophan 5-monooxygenase activation protein, epsilon polypeptide 1 isoform X1 [K06630]
- 129370698: 14-3-3 protein epsilon isoform X1 [K06630]
- mob1a (129372144): MOB kinase activator 1 [K06685]
- 129374107: MOB kinase activator 1 [K06685]
- 129359322: disintegrin and metalloproteinase domain-containing protein 10-like [K06704; EC 3.4.24.81]
- adam10a (129364056): disintegrin and metalloproteinase domain-containing protein 10 [K06704; EC 3.4.24.81]
- si:ch1073-396h14.1 (129374594): disintegrin and metalloproteinase domain-containing protein 10 isoform X1 [K06704; EC 3.4.24.81]
- cdh2 (129361827): cadherin-2 [K06736]
- 129379667: cadherin-2-like isoform X1 [K06736]
- cdh4 (129358118): cadherin 4, type 1, R-cadherin [K06797]
- 129370201: cadherin 4, type 1, R-cadherin [K06797]
- 129352082: cadherin 7, type 2 [K06799]
- cdh10a (129378946): cadherin 10, type 2, T2-cadherin [K06802]
- cdh11 (129354606): cadherin 11, type 2, OB-cadherin [K06803]
- 129378964: cadherin 12, type 2, N-cadherin 2 [K06804]
- 129378961: cadherin 18, type 2 [K06805]
- 129378909: cadherin 20, type 2 [K06807]
- cdh13 (129366293): cadherin 13, H-cadherin [K06808]
- cdh15 (129369652): cadherin 15, M-cadherin [K06809]
- cdh16 (129369653): cadherin 16, KSP-cadherin [K06810]
- cdh17 (129371488): cadherin 17, LI cadherin [K06811]
- cdh22 (129358353): cadherin 22 [K06812]
- 129352603: cadherin-23-like [K06813]
- ikbkb (129365887): inhibitor of nuclear factor kappa-B kinase subunit beta [K07209; EC 2.7.11.10]
- ikbkg (129371690): NF-kappa-B essential modulator isoform X1 [K07210]
- gja1b (129369127): gap junction alpha-1 protein [K07372]
- 129354654: desmoglein-2.1-like [K07597]
- dsg2l (129362105): desmoglein-2-like protein [K07597]
- dsc2l (129362130): LOW QUALITY PROTEIN: desmocollin 2-like protein [K07601]
- 129352727: keratin, type I cytoskeletal 18-like isoform X1 [K07604]
- 129355455: keratin, type I cytoskeletal 18-like isoform X1 [K07604]
- krt1-c5 (129365960): keratin, type 1, gene c5 [K07604]
- si:ch211-243g18.2 (129366590): keratin, type I cytoskeletal 18 [K07604]
- 129366873: keratin, type I cytoskeletal 13-like [K07604]
- 129366874: keratin, type I cytoskeletal 50 kDa-like [K07604]
- 129366876: keratin, type I cytoskeletal 19-like [K07604]
- krt97 (129367329): keratin 97 [K07604]
- krt18a.1 (129371787): keratin, type I cytoskeletal 18 [K07604]
- 129371844: keratin, type I cytoskeletal 18-like [K07604]
- 129373764: keratin, type I cytoskeletal 13-like [K07604]
- 129373771: keratin, type I cytoskeletal 13-like [K07604]
- 129373773: keratin, type I cytoskeletal 13-like isoform X1 [K07604]
- 129373774: keratin, type I cytoskeletal 13-like [K07604]
- 129352687: keratin, type II cytoskeletal 8-like [K07605]
- 129352707: keratin, type II cytoskeletal 8-like [K07605]
- 129355456: keratin, type II cytoskeletal 8-like [K07605]
- 129356146: keratin, type II cytoskeletal 8-like isoform X1 [K07605]
- 129370249: keratin, type II cytoskeletal 8-like isoform X1 [K07605]
- 129371681: keratin, type II cytoskeletal 8-like [K07605]
- 129371682: keratin, type II cytoskeletal 8-like [K07605]
- 129371724: keratin, type II cytoskeletal cochleal-like [K07605]
- 129358474: desmin-like [K07606]
- 129361888: LOW QUALITY PROTEIN: vimentin-like [K07606]
- 129356627: desmin-like [K07610]
- desma (129361362): desmin a [K07610]
- zgc:55558 (129363290): GTPase KRas [K07827]
- kras (129365107): GTPase KRas isoform X1 [K07827]
- rras (129363831): ras-related protein R-Ras [K07830]
- rras2 (129364040): ras-related protein R-Ras2 [K07830]
- 129374517: Ras-related protein M-Ras [K07831]
- rac2 (129366916): Ras-related C3 botulinum toxin substrate 2 [K07860]
- rac3b (129352230): Ras-related C3 botulinum toxin substrate 3 [K07861]
- lats2 (129360899): serine/threonine-protein kinase LATS2 [K08791; EC 2.7.11.1]
- lats1 (129375275): serine/threonine-protein kinase LATS1 [K08791; EC 2.7.11.1]
- csnk1a1 (129354140): casein kinase I isoform X1 [K08957; EC 2.7.11.1]
- 129358823: transcriptional enhancer factor [K09448]
- tead1b (129364207): transcriptional enhancer factor [K09448]
- tead3a (129372563): transcriptional enhancer factor [K09448]
- tead3b (129372731): transcriptional enhancer factor [K09448]
- tead1a (129377846): transcriptional enhancer factor [K09448]
- jupa (129366861): junction plakoglobin a [K10056]
- 129359106: unconventional myosin-Ic-like isoform X1 [K10356]
- myo1b (129360894): unconventional myosin-Ib isoform X1 [K10356]
- myo1ea (129364052): unconventional myosin-Ie isoform X1 [K10356]
- myo1hb (129366588): unconventional myosin-Ih [K10356]
- myo1d (129367902): unconventional myosin-Id [K10356]
- myo1ca (129368428): unconventional myosin-Ic isoform X1 [K10356]
- myo1f (129371466): unconventional myosin-If [K10356]
- myo1ha (129372095): unconventional myosin-Ih [K10356]
- myo1g (129375928): unconventional myosin-Ig isoform X1 [K10356]
- myo7aa (129358855): myosin VIIAa isoform X1 [K10359]
- 129370491: unconventional myosin-VIIa-like isoform X1 [K10359]
- 129361585: desmoplakin-A-like isoform X1 [K10381]
- pkp1a (129372334): plakophilin 1 [K10387]
- pkp1b (129372740): plakophilin 1 [K10387]
- erbin (129374316): erbb2-interacting protein [K12796]
- 129368104: protein phosphatase 1 regulatory subunit 1B [K15494]
- ppp1r1b (129373847): protein phosphatase 1 regulatory subunit 1B [K15494]
- 129367513: 14-3-3 protein zeta/delta-like [K16197]
- 129370333: 14-3-3 protein beta/alpha-1-like [K16197]
- 129372744: 14-3-3 protein beta/alpha-1 [K16197]
- ywhaqb (129374736): tyrosine 3-monooxygenase/tryptophan 5-monooxygenase activation protein, theta polypeptide b [K16197]
- 129375014: 14-3-3 protein beta/alpha-B-like [K16197]
- ywhag1 (129368444): 14-3-3 protein gamma-1 [K16198]
- ywhag2 (129369706): 14-3-3 protein gamma-B [K16198]
- 129368570: protocadherin alpha [K16493]
- 129362699: protocadherin beta [K16494]
- pcdh1g22 (129362997): protocadherin 1 gamma 22 [K16497]
- pcdh20l (129362433): protocadherin delta 1 [K16498]
- pcdh11 (129362525): protocadherin delta 1 [K16498]
- 129362832: protocadherin delta 1 [K16498]
- pcdh1a (129368612): protocadherin delta 1 [K16498]
- pcdh20 (129369380): protocadherin delta 1 [K16498]
- 129369460: protocadherin delta 1 [K16498]
- pcdh7b (129379533): protocadherin delta 1 [K16498]
- pcdh18b (129353860): protocadherin 12/17/18, delta 2 [K16499]
- 129354129: protocadherin 12/17/18, delta 2 [K16499]
- 129360306: protocadherin 12/17/18, delta 2 [K16499]
- 129360428: protocadherin 12/17/18, delta 2 [K16499]
- 129361316: protocadherin 12/17/18, delta 2 [K16499]
- pcdh8.1 (129361318): protocadherin 12/17/18, delta 2 [K16499]
- pcdh8.2 (129361489): protocadherin 12/17/18, delta 2 [K16499]
- 129362279: protocadherin 12/17/18, delta 2 [K16499]
- si:ch73-233f7.1 (129362810): protocadherin 12/17/18, delta 2 [K16499]
- pcdh12 (129362893): protocadherin 12/17/18, delta 2 [K16499]
- pcdh10a (129366983): protocadherin 12/17/18, delta 2 [K16499]
- pcdh18a (129367200): protocadherin 12/17/18, delta 2 [K16499]
- 129368564: protocadherin 12/17/18, delta 2 [K16499]
- pcdh17 (129369451): protocadherin 12/17/18, delta 2 [K16499]
- 129353343: protocadherin-15-like [K16500]
- 129360130: protocadherin-15-like [K16500]
- 129360413: protocadherin Fat 2-like [K16506]
- 129360427: LOW QUALITY PROTEIN: protocadherin Fat 2-like [K16506]
- 129368492: LOW QUALITY PROTEIN: protocadherin Fat 3 [K16506]
- fat3a (129370007): protocadherin Fat 3a isoform X1 [K16506]
- fat1a (129376783): protocadherin Fat 1a isoform X1 [K16506]
- 129358922: protocadherin-16/23 [K16507]
- dchs1b (129373453): protocadherin-16/23 [K16507]
- dchs2 (129376926): protocadherin-16/23 [K16507]
- 129358867: protocadherin Fat 4 [K16669]
- 129360800: LOW QUALITY PROTEIN: protocadherin Fat 4-like [K16669]
- wtip (129364373): LIM domain-containing protein [K16682]
- 129367651: LIM domain-containing protein [K16682]
- ajuba (129379391): LIM domain-containing protein [K16682]
- nf2a (129366114): merlin [K16684]
- nf2b (129373553): merlin [K16684]
- wwc1 (129370643): protein KIBRA [K16685]
- sav1 (129365085): scaffold protein salvador [K16686]
- yap1 (129359163): transcriptional coactivator YAP1 [K16687]
- 129368464: transcriptional coactivator YAP1 [K16687]
- 129359640: actin-related protein 2-B isoform X1 [K17260]
- zgc:101810 (129379536): actin-related protein 2 isoform X1 [K17260]
- rock2a (129365267): rho-associated protein kinase 2 [K17388; EC 2.7.11.39]
- 129375452: rho-associated protein kinase 2-like isoform X1 [K17388; EC 2.7.11.39]
- 129374595: actin-related protein 3-B [K18584]
- 129378694: actin-related protein 3 [K18584]
- shoc2 (129366957): leucine-rich repeat protein SHOC2 [K19613]
- ankrd6b (129369224): ankyrin repeat domain-containing protein 6 [K21435]
- ankrd6a (129374630): ankyrin repeat domain-containing protein 6 [K21435]
- ush1c (129362658): harmonin isoform X1 [K21877]
- ush1ga (129363640): pre-mRNA splicing regulator USH1G isoform X1 [K21878]
- 129368109: pre-mRNA splicing regulator USH1G-like [K21878]
- 129353182: transmembrane channel-like protein 3 isoform X1 [K21988]
- tmc6a (129363629): transmembrane channel-like protein 6 isoform X1 [K21988]
- 129366489: LOW QUALITY PROTEIN: transmembrane channel-like protein 2-A [K21988]
- tmc6b (129366935): transmembrane channel-like protein 6b [K21988]
- tmc8 (129367209): transmembrane channel-like protein 7 [K21988]
- tmc5 (129367370): transmembrane channel-like protein 5 isoform X1 [K21988]
- tmc4 (129371098): transmembrane channel-like protein 7 [K21988]
- tmc2b (129373048): transmembrane channel-like protein 2-B isoform X1 [K21988]
- tmc1 (129373058): transmembrane channel-like protein 1 [K21988]
- 129379626: LOW QUALITY PROTEIN: transmembrane channel-like protein 2-A [K21988]
- 129358394: LIM domain and actin-binding protein 1 [K23026]
- lima1a (129377126): LIM domain and actin-binding protein 1 [K23026]
- evlb (129368986): Ena/VASP-like protein [K23487]
- evla (129374703): Ena/VASP-like protein [K23487]
- ctnnd2b (129361753): catenin delta-2 [K23491]
- ctnnd2a (129364840): catenin delta-2 [K23491]
- 129352137: calcium and integrin-binding family member 2-like [K23837]
- 129355801: calcium and integrin-binding family member 2-like [K23837]
- cib2 (129365612): calcium and integrin-binding family member 2 isoform X1 [K23837]
- lhfpl3 (129351559): LHFPL tetraspan subfamily member 3 protein [K23893]
- lhfpl4b (129352932): LHFPL tetraspan subfamily member 3 protein isoform X1 [K23893]
- lhfpl5a (129353417): LHFPL tetraspan subfamily member 5 protein [K23893]
- 129358997: LHFPL tetraspan subfamily member 6 protein [K23893]
- 129365227: LHFPL tetraspan subfamily member 3 protein-like [K23893]
- 129365814: LHFPL tetraspan subfamily member 2 protein-like [K23893]
- lhfpl4a (129371711): LHFPL tetraspan subfamily member 4 protein [K23893]
- lhfpl5b (129372413): LHFPL tetraspan subfamily member 5b [K23893]
- lhfpl2a (129374198): LHFPL tetraspan subfamily member 2a protein [K23893]
- tmie (129362177): transmembrane inner ear expressed protein [K23907]
- 129369638: plakophilin 3 [K28841]
- pkp3b (129379376): plakophilin 3 [K28841]
